Organism: Quercus lobata
Source: MapMan bin assignment (PLAZA 5.0)

Genes assigned to this bin (4):
ABA1, LOC115984217, LOC115986353, QL07p005912

MapMan bin: Secondary metabolism > terpenoids > carotenoid biosynthesis > xanthophylls > zeaxanthin epoxidase (ZEP)
Identifier: 9.1.6.2.3
Parent bin: Secondary metabolism > terpenoids > carotenoid biosynthesis > xanthophylls
